# RNA biosynthesis > RNA polymerase II-dependent transcription > transcription co-activation > MEDIATOR complex > regulatory kinase module > component MED13

Organism: Davidia involucrata
Source: MapMan bin assignment (PLAZA 5.0)

Genes assigned to this bin (4):
Dinv06519, Dinv33723, Dinv39953, Dinv39954

Identifier: 15.3.4.4.4.2
Parent bin: RNA biosynthesis > RNA polymerase II-dependent transcription > transcription co-activation > MEDIATOR complex > regulatory kinase module
